Secondary metabolism > phenolics > p-coumaroyl-CoA biosynthesis > cinnamate 4-hydroxylase (C4H)
Capsicum annuum, MapMan bin assignment (PLAZA 5.0)

Identifier: 9.2.1.2
Parent bin: Secondary metabolism > phenolics > p-coumaroyl-CoA biosynthesis

Genes assigned to this bin (2):
- CAN.G874.75
- CAN.G874.74
